EMBL GEMs Marinobacterium litorale DSM 23545: Histidine metabolism
Organism: Marinobacterium litorale DSM 23545
11 reactions and 13 genes.
The model file names no subsystems; reactions are grouped by the subsystem or pathway that their identifiers have in BiGG, VMH, KEGG or MetaCyc, so a group may be only a fragment of its pathway.

1. Allantoate amidinohydrolase  reversible (ALLTAHr), EC 3.5.3.4
   Allantoate + H2O <=> (-)-Ureidoglycolate + Urea  (cytosol)
   Genes: WP_027855019.1

2. Phosphoribosylpyrophosphate synthetase (PRPPS), EC 2.7.6.1
   ATP + Alpha-D-Ribose 5-phosphate <=> AMP + H+ + 5-Phospho-alpha-D-ribose 1-diphosphate  (cytosol)
   Genes: WP_027852797.1 or WP_027855674.1

3. ATP phosphoribosyltransferase (ATPPRT), EC 2.4.2.17
   ATP + 5-Phospho-alpha-D-ribose 1-diphosphate => Diphosphate + 1-(5-Phosphoribosyl)-ATP  (cytosol)
   Genes: WP_027855494.1

4. Phosphoribosyl-ATP pyrophosphatase (PRATPP), EC 3.6.1.31
   H2O + 1-(5-Phosphoribosyl)-ATP => H+ + Diphosphate + 1-(5-Phosphoribosyl)-AMP  (cytosol)
   Genes: WP_027854275.1

5. Phosphoribosyl-AMP cyclohydrolase (PRAMPC), EC 3.5.4.19
   H2O + 1-(5-Phosphoribosyl)-AMP => 1-(5-Phosphoribosyl)-5-[(5-phosphoribosylamino)methylideneamino]imidazole-4-carboxamide  (cytosol)
   Genes: WP_027854276.1

6. 1-(5-phosphoribosyl)-5-[(5-phosphoribosylamino)methylideneamino)imidazole-4-carboxamide isomerase (PRMICI), EC 5.3.1.16
   1-(5-Phosphoribosyl)-5-[(5-phosphoribosylamino)methylideneamino]imidazole-4-carboxamide <=> 5-[(5-phospho-1-deoxyribulos-1-ylamino)methylideneamino]-1-(5-phosphoribosyl)imidazole-4-carboxamide  (cytosol)
   Genes: WP_027853518.1

7. Imidazole-glycerol-3-phosphate synthase (IG3PS), EC 4.1.3.-
   L-Glutamine + 5-[(5-phospho-1-deoxyribulos-1-ylamino)methylideneamino]-1-(5-phosphoribosyl)imidazole-4-carboxamide => 5-Amino-1-(5-Phospho-D-ribosyl)imidazole-4-carboxamide + D-erythro-1-(Imidazol-4-yl)glycerol 3-phosphate + L-Glutamate + H+  (cytosol)
   Genes: WP_027853517.1 and WP_027853519.1

8. Imidazoleglycerol-phosphate dehydratase (IGPDH), EC 4.2.1.19
   D-erythro-1-(Imidazol-4-yl)glycerol 3-phosphate => H2O + 3-(Imidazol-4-yl)-2-oxopropyl phosphate  (cytosol)
   Genes: WP_027853516.1

9. Histidinol-phosphate transaminase (HSTPT), EC 2.6.1.9
   L-Glutamate + 3-(Imidazol-4-yl)-2-oxopropyl phosphate => 2-Oxoglutarate + L-Histidinol phosphate  (cytosol)
   Genes: WP_027853584.1

10. Histidinol-phosphatase (HISTP), EC 3.1.3.15
   H2O + L-Histidinol phosphate => L-Histidinol + Phosphate  (cytosol)
   Genes: WP_084404090.1

11. Histidinol dehydrogenase (HISTD), EC 1.1.1.23
   H2O + L-Histidinol + 2 NAD+ => 3 H+ + L-Histidine + 2 NADH  (cytosol)
   Genes: WP_027855493.1

Genes: WP_027855019.1, WP_027855494.1, WP_027855493.1, WP_084404090.1, WP_027853584.1, WP_027853517.1, WP_027853519.1, WP_027853516.1, WP_027854276.1, WP_027854275.1, WP_027853518.1, WP_027852797.1, WP_027855674.1